Organism: Arabidopsis thaliana Ler
Source: LerCyc enzyme list, placed on PMN pathways by enzyme name (computationally predicted pathway/genome database)

Reaction steps:
1. H+ + 2 pyruvate => (S)-2-acetolactate + CO2 (EC 2.2.1.6)
   enzyme: acetolactate synthase, encoded by GENE-AXX17_AT5G15890, GENE-AXX17_AT3G42690, GENE-AXX17_AT2G28020
2. (S)-2-acetolactate + NADPH + H+ => (2R)-2,3-dihydroxy-3-methylbutanoate + NADP+ (EC 1.1.1.86)
   enzyme: (2R)-2,3-dihydroxy-3-methylbutanoate:NADP+ oxidoreductase (isomerizing), encoded by GENE-AXX17_AT3G53150
3. (2R)-2,3-dihydroxy-3-methylbutanoate => 3-methyl-2-oxobutanoate + H2O (EC 4.2.1.9)
   enzyme: 2,3-dihydroxy-isovalerate dehydratase, encoded by GENE-AXX17_AT3G25840
4. L-glutamate + 3-methyl-2-oxobutanoate <=> L-valine + 2-oxoglutarate (EC 2.6.1.42)
   no enzyme is linked to this step in the database
5. acetyl-CoA + 3-methyl-2-oxobutanoate + H2O => (2S)-2-isopropylmalate + coenzyme A + H+ (EC 2.3.3.13)
   enzyme: 2-isopropylmalate synthase, encoded by GENE-AXX17_AT1G19420, GENE-AXX17_AT5G22520, GENE-AXX17_AT5G22510, GENE-AXX17_AT1G68390
6. (2S)-2-isopropylmalate <=> 2-isopropylmaleate + H2O (EC 4.2.1.33)
   enzyme: (2S)-2-isopropylmalate hydro-lyase (2-isopropylmaleate-forming), encoded by GENE-AXX17_AT3G53510, GENE-AXX17_AT2G40550, GENE-AXX17_AT2G40560, GENE-AXX17_AT4G15230
7. 2-isopropylmaleate + H2O <=> (2R,3S)-3-isopropylmalate (EC 4.2.1.33)
   enzyme: 3-isopropylmalate dehydratase, encoded by GENE-AXX17_AT3G53510, GENE-AXX17_AT2G40550, GENE-AXX17_AT2G40560, GENE-AXX17_AT4G15230
8. (2R,3S)-3-isopropylmalate + NAD+ => (2S)-2-isopropyl-3-oxosuccinate + NADH + H+ (EC 1.1.1.85)
   enzyme: 3-isopropylmalate dehydrogenase, encoded by GENE-AXX17_AT5G13660, GENE-AXX17_AT1G75410, GENE-AXX17_AT1G31810, GENE-AXX17_AT1G62540
9. H+ + (2S)-2-isopropyl-3-oxosuccinate => 4-methyl-2-oxopentanoate + CO2 (spontaneous)
10. L-glutamate + 4-methyl-2-oxopentanoate <=> L-leucine + 2-oxoglutarate (EC 2.6.1.6, 2.6.1.42)
   enzyme: leucine transaminase, encoded by GENE-AXX17_AT1G10080, GENE-AXX17_AT3G43830, GENE-AXX17_AT1G44340, GENE-AXX17_AT3G20990, GENE-AXX17_AT1G44350, GENE-AXX17_AT1G10090, GENE-AXX17_AT1G64720, GENE-AXX17_AT3G04700, GENE-AXX17_AT5G65660, GENE-AXX17_AT5G27320
11. L-threonine => (Z)-2-aminobutenoate + H2O
   enzyme: threonine deaminase, encoded by GENE-AXX17_AT3G09750
12. (Z)-2-aminobutenoate => 2-iminobutanoate (spontaneous)
13. 2-iminobutanoate + H2O => 2-oxobutanoate + ammonium (EC 3.5.99.10; spontaneous)
   follows step 11
14. H+ + pyruvate + 2-oxobutanoate => (S)-2-aceto-2-hydroxybutanoate + CO2 (EC 2.2.1.6)
   no enzyme is linked to this step in the database
   follows step 11
15. H+ + (S)-2-aceto-2-hydroxybutanoate + NADPH => (R)-2,3-dihydroxy-3-methylpentanoate + NADP+ (EC 1.1.1.86)
   no enzyme is linked to this step in the database
16. (R)-2,3-dihydroxy-3-methylpentanoate => (3S)-3-methyl-2-oxopentanoate + H2O (EC 4.2.1.9)
   no enzyme is linked to this step in the database
17. L-glutamate + (3S)-3-methyl-2-oxopentanoate => L-isoleucine + 2-oxoglutarate (EC 2.6.1.42)
   no enzyme is linked to this step in the database

Genes (28): GENE-AXX17_AT5G15890, GENE-AXX17_AT3G42690, GENE-AXX17_AT2G28020, GENE-AXX17_AT3G53150, GENE-AXX17_AT3G25840, GENE-AXX17_AT1G19420, GENE-AXX17_AT5G22520, GENE-AXX17_AT5G22510, GENE-AXX17_AT1G68390, GENE-AXX17_AT3G53510, GENE-AXX17_AT2G40550, GENE-AXX17_AT2G40560, GENE-AXX17_AT4G15230, GENE-AXX17_AT5G13660, GENE-AXX17_AT1G75410, GENE-AXX17_AT1G31810, GENE-AXX17_AT1G62540, GENE-AXX17_AT1G10080, GENE-AXX17_AT3G43830, GENE-AXX17_AT1G44340, GENE-AXX17_AT3G20990, GENE-AXX17_AT1G44350, GENE-AXX17_AT1G10090, GENE-AXX17_AT1G64720, GENE-AXX17_AT3G04700, GENE-AXX17_AT5G65660, GENE-AXX17_AT5G27320, GENE-AXX17_AT3G09750

Pathway name: superpathway of branched chain amino acid biosynthesis

Identifier: BRANCHED-CHAIN-AA-SYN-PWY
Synonyms: superpathway of L-leucine, L-valine, and L-isoleucine biosynthesis
Pathway class: Proteinogenic Amino Acid Biosynthesis
Sub-pathways: L-valine biosynthesis; L-isoleucine biosynthesis I (from threonine); L-leucine biosynthesis
Linked pathways: L-threonine -> L-threonine biosynthesis
Evidence in the reference record: computational
